Clusters of the STRING functional association network
Organism: Streptococcus iniae

Pyrimidine nucleoside metabolic process, and DeoC/FbaB/LacD aldolase: coaA, APD31764.1, deoA, deoC, APD31767.1
Mixed, incl. Sulfur relay system, and Queuosine biosynthesis: queA, mnmE, APD31863.1, nadK, APD31865.1, APD31866.1, prs-2, APD31868.1, APD31869.1, APD31870.1, rex, APD31872.1, BMF34_05630, thiI, APD31965.1, APD31966.1, APD32028.1, rsmG, tgt, APD32789.1, APD32792.1, mnmG, APD32794.1, mnmA
Mixed, incl. Sulfur relay system, and Queuosine biosynthesis: queA, mnmE, BMF34_05630, thiI, APD31965.1, APD31966.1, APD32028.1, rsmG, tgt, APD32789.1, APD32792.1, mnmG, APD32794.1, mnmA
Mixed, incl. MnmG, N-terminal domain, and RNA (guanine-N7)-methylation: mnmE, rsmG, APD32789.1, APD32792.1, mnmG, APD32794.1, mnmA
Mixed, incl. RelA/SpoT, and NAD metabolic process: APD31863.1, nadK, APD31865.1, APD31866.1, prs-2, APD31868.1, APD31869.1, APD31870.1
Ribosome: rpsJ, rplC, rplD, rplW, rplB, rpsS, rplV, rpsC, rplP, rpmC, rpsQ, rplN, rplX, rplE, rpsN, rpsH, rplF, rplR, rpsE, rpmD, rplO, infA, rpsM, rpsK, rplQ, rpsO, rplM, rpsI, rpmB, APD31711.1, rpsT, rplL, rplJ, rpsP, rpmA, rplU, rplT, rpmI, rpsU, rplS, rpmE2, tuf, rplA, rplK, APD32415.1, efp, rpsR, rpsF, rpsN-2, fusA, rpsG, rpsL, rpmH, gltX, rpsB, tsf, rpmF, rpmG, rpsD, rplI
Mixed, incl. RelA/SpoT, and D-amino acid metabolic process: APD31217.1, dtd, APD31219.1, APD31220.1, APD31221.1
Biosynthesis of amino acids, and Alanine, aspartate and glutamate metabolism: APD31006.1, APD31027.1, APD31203.1, APD31204.1, pabB, APD31243.1, cysE, cysS, APD31247.1, APD31304.1, aroE, APD31507.1, APD31508.1, aroA, aroK, asd, dapA, thrB, APD31900.1, BMF34_05415, APD31924.1, dapB, aroC, aroD, serB, APD32050.1, APD32051.1, APD32052.1, hisC, APD32057.1, APD32058.1, APD32069.1, APD32258.1, serC, aroB, APD32287.1, APD32303.1, cysK, APD32479.1, APD32673.1, dapD, APD32873.1, APD32709.1, APD32710.1, APD32711.1, APD32712.1, APD32713.1, APD32714.1, APD32719.1, APD32720.1, APD32721.1, sdaAB, sdaAA, APD32798.1
Mixed, incl. Cellular amino acid biosynthetic process, and Aminotransferase: APD31006.1, APD31027.1, APD31203.1, APD31204.1, pabB, APD31243.1, cysE, cysS, APD31247.1, APD31304.1, aroE, APD31507.1, APD31508.1, aroA, aroK, asd, dapA, thrB, APD31900.1, BMF34_05415, APD31924.1, dapB, aroC, aroD, serB, APD32050.1, APD32051.1, APD32052.1, hisC, APD32057.1, APD32058.1, APD32069.1, APD32258.1, serC, aroB, APD32287.1, APD32303.1, cysK, APD32479.1, APD32673.1, dapD, sdaAB, sdaAA, APD32798.1
Mixed, incl. Aspartate family amino acid metabolic process, and L-serine metabolic process: APD31006.1, APD31027.1, APD31243.1, cysE, cysS, APD31247.1, APD31304.1, APD31507.1, APD31508.1, asd, dapA, thrB, APD31900.1, BMF34_05415, APD31924.1, dapB, serB, APD32069.1, APD32258.1, serC, APD32303.1, cysK, APD32479.1, APD32673.1, dapD, sdaAB, sdaAA, APD32798.1
Ribosome: rpsJ, rplC, rplD, rplW, rplB, rpsS, rplV, rpsC, rplP, rpmC, rpsQ, rplN, rplX, rplE, rpsN, rpsH, rplF, rplR, rpsE, rpmD, rplO, infA, rpsM, rplQ, rpsO, rplM, rpsI, rpmB, rpsT, rplL, rplJ, rpsP, rpmA, rplU, rplT, rpmI, rpsU, rplS, rpmE2, rplA, rplK, APD32415.1, efp, rpsR, rpsF, fusA, rpsG, rpsL, rpmH, gltX, rpsB, rpmF, rpmG, rpsD, rplI
Diaminopimelate metabolic process, and Aminotransferase, class I/classII: APD31006.1, APD31304.1, APD31507.1, APD31508.1, asd, dapA, BMF34_05415, APD31924.1, dapB, APD32069.1, APD32303.1, APD32479.1, APD32673.1, dapD
Monobactam biosynthesis, and DapA-like: APD31304.1, asd, dapA, dapB, APD32303.1
Alanine, aspartate and glutamate metabolism, and Peptide deformylase: APD31507.1, APD31508.1, BMF34_05415, APD31924.1, APD32069.1, APD32479.1
Mixed, incl. L-serine metabolic process, and Threonine metabolic process: APD31027.1, APD31243.1, cysE, cysS, APD31247.1, thrB, APD31900.1, serB, APD32258.1, serC, cysK, sdaAB, sdaAA, APD32798.1
L-serine biosynthetic process, and Threonine metabolic process: APD31027.1, thrB, APD31900.1, serB, APD32258.1, serC
Cysteine biosynthetic process, and tRNA synthetases class I (M): APD31243.1, cysE, cysS, APD31247.1, cysK
Ribosome: rpsJ, rplC, rplD, rplW, rplB, rpsS, rplV, rpsC, rplP, rpmC, rpsQ, rplN, rplX, rplE, rpsH, rplF, rplR, rpmD, rplO, rpsM, rpsO, rplM, rplJ, rplA, APD32415.1, fusA, rpsG, rpsL, rpsB, rpsD
Phenylalanine, tyrosine and tryptophan biosynthesis, and Sulfur metabolism: APD31203.1, APD31204.1, pabB, aroE, aroA, aroK, aroC, aroD, APD32050.1, APD32051.1, APD32052.1, hisC, APD32057.1, APD32058.1, aroB, APD32287.1
Aromatic amino acid biosynthesis, and Aminotransferase class IV: APD31203.1, APD31204.1, pabB, aroE, aroA, aroK, aroC, aroD, aroB, APD32287.1
Aromatic amino acid biosynthesis: aroA, aroK, aroC, aroB, APD32287.1
Large ribosomal subunit, and rRNA-binding: rplC, rplD, rplW, rplB, rplV, rplP, rpmC, rplN, rplX, rplE, rpsH, rplF, rplR, rpmD, rplO, rplM, rplJ, rplA
Mixed, incl. Large ribosomal subunit, and KOW (Kyprides, Ouzounis, Woese) motif.: rplC, rplD, rplW, rplB, rplV, rpmC, rplX, rplR, rpmD, rplJ, rplA
Mixed, incl. Peptidase C26, and RutC-like superfamily: APD32709.1, APD32710.1, APD32711.1, APD32712.1, APD32713.1, APD32714.1
Large ribosomal subunit, and KOW (Kyprides, Ouzounis, Woese) motif.: rplC, rplX, rplR, rpmD, rplJ
Mixed, incl. Pteridine-containing compound metabolic process, and Histidine metabolism: folD, birA, APD31558.1, APD31621.1, coaC, APD31777.1, fhs, APD31841.1, APD31842.1, APD31843.1, glyA, APD31845.1, APD31846.1, prmC, prfA, tdk, folK, folB, folP, folE, APD31898.1, APD31913.1, thyA, APD32101.1, APD32102.1, APD32103.1, hutG, folE-2, APD32106.1, hutH, APD32108.1, APD32109.1, fhs-2, APD32111.1, ftcD, hutU, hutI, tmk
Mixed, incl. Pteridine-containing compound metabolic process, and dTTP metabolic process: folD, birA, APD31558.1, APD31621.1, coaC, APD31777.1, fhs, APD31841.1, APD31842.1, APD31843.1, glyA, APD31845.1, APD31846.1, prmC, prfA, tdk, folK, folB, folP, folE, APD31898.1, APD31913.1, thyA, folE-2, APD32106.1, tmk
Pteridine-containing compound metabolic process, and dTTP metabolic process: folD, birA, APD31558.1, coaC, APD31777.1, fhs, tdk, folK, folB, folP, folE, APD31898.1, APD31913.1, thyA, folE-2, APD32106.1, tmk
One carbon pool by folate, and Phosphopantothenoylcysteine decarboxylase complex: folD, birA, APD31558.1, coaC, APD31777.1, fhs, tdk, APD31913.1, thyA, tmk
dTTP metabolic process, and Dihydrofolate reductase-like domain superfamily: APD31558.1, tdk, APD31913.1, thyA, tmk
Phosphopantothenoylcysteine decarboxylase complex, and Tetrahydrofolate interconversion: folD, birA, coaC, APD31777.1, fhs
Folic acid metabolic process, and GTP cyclohydrolase I: folK, folB, folP, folE, APD31898.1
Mixed, incl. RF-1 domain, and Glycine metabolic process: APD31842.1, APD31843.1, glyA, APD31845.1, APD31846.1, prmC, prfA
Mixed, incl. Formate metabolic process, and Response to cold: APD32101.1, APD32102.1, APD32103.1, hutG, hutH, APD32108.1, APD32109.1, fhs-2, APD32111.1, ftcD, hutU, hutI
One-carbon metabolic process, and Response to cold: APD32108.1, APD32109.1, fhs-2, APD32111.1, ftcD
Mixed, incl. RNA repair, and Valyl-tRNA synthetase, tRNA-binding arm superfamily: APD31927.1, APD31928.1, cca, APD31931.1, APD31932.1
Mostly uncharacterized, incl. Methylation, and Nucleobase-containing compound catabolic process: APD31207.1, prmA, APD31209.1, APD31210.1, APD31211.1, APD31446.1, APD31447.1, APD31449.1, xseA, xseB, APD31455.1, APD31456.1, argR-2, recN, APD31459.1, APD32836.1, APD31461.1, APD31462.1, APD31463.1, APD31494.1, APD32849.1, cmk, smc, APD32282.1, APD32283.1, ppaC, APD32285.1, APD32858.1, APD32288.1, APD32289.1, APD32290.1, APD32292.1, APD32293.1, APD32859.1, APD32294.1, scpB, scpA, APD32297.1, APD32298.1, APD32299.1, APD32300.1, murI, APD32304.1, APD32305.1, APD32307.1, der, APD32477.1, APD32639.1, rnpA
Mixed, incl. K homology domain-like, alpha/beta, and Chromosome segregation: APD31494.1, APD32849.1, cmk, smc, APD32282.1, APD32283.1, ppaC, APD32285.1, APD32858.1, APD32288.1, APD32289.1, APD32290.1, APD32292.1, APD32293.1, APD32859.1, APD32294.1, scpB, scpA, APD32297.1, APD32298.1, APD32299.1, APD32300.1, murI, APD32304.1, APD32305.1, APD32307.1, der, APD32477.1, APD32639.1, rnpA
Mixed, incl. Chromosome segregation, and Pseudouridine synthase, RsuA/RluB/E/F: APD31494.1, cmk, smc, APD32293.1, APD32294.1, scpB, scpA, APD32297.1, APD32298.1, APD32299.1, APD32300.1, murI, APD32304.1, APD32305.1, APD32307.1, der, APD32477.1
Mixed, incl. Chromosome partition, and Pseudouridine synthase, RsuA/RluB/E/F: APD31494.1, cmk, smc, APD32294.1, scpB, scpA, APD32297.1, APD32298.1, APD32299.1, APD32300.1, murI, der
